Protein modification > lipidation > glycophosphatidylinositol (GPI) anchor addition > GPI transamidase complex
Helianthus annuus, MapMan bin assignment (PLAZA 5.0)

Identifier: 18.3.4.2
Parent bin: Protein modification > lipidation > glycophosphatidylinositol (GPI) anchor addition
Child terms with annotated genes: Protein modification > lipidation > glycophosphatidylinositol (GPI) anchor addition > GPI transamidase complex > component PIG-K (1); Protein modification > lipidation > glycophosphatidylinositol (GPI) anchor addition > GPI transamidase complex > component PIG-S (1); Protein modification > lipidation > glycophosphatidylinositol (GPI) anchor addition > GPI transamidase complex > component PIG-T (1); Protein modification > lipidation > glycophosphatidylinositol (GPI) anchor addition > GPI transamidase complex > component PIG-U (2); Protein modification > lipidation > glycophosphatidylinositol (GPI) anchor addition > GPI transamidase complex > component GAA1 (2)

Protein modification > lipidation > glycophosphatidylinositol (GPI) anchor addition > GPI transamidase complex > component PIG-K (1):
HanXRQChr01g0015131

Protein modification > lipidation > glycophosphatidylinositol (GPI) anchor addition > GPI transamidase complex > component PIG-S (1):
HanXRQChr07g0189551

Protein modification > lipidation > glycophosphatidylinositol (GPI) anchor addition > GPI transamidase complex > component PIG-T (1):
HanXRQChr04g0108251

Protein modification > lipidation > glycophosphatidylinositol (GPI) anchor addition > GPI transamidase complex > component PIG-U (2):
HanXRQChr03g0085661, HanXRQChr11g0323321

Protein modification > lipidation > glycophosphatidylinositol (GPI) anchor addition > GPI transamidase complex > component GAA1 (2):
- HanXRQChr15g0475291
- HanXRQChr17g0548481
